Metabolism of xenobiotics by cytochrome P450 in Paenibacillus timonensis
Subsystem of 225915.5 (emmamglass/ProbioticsAndWomensHealth), a genome-scale metabolic model of Paenibacillus timonensis. It holds 30 reactions and 5 genes.
The model file names no subsystems; reactions are grouped by the subsystem or pathway that their identifiers have in BiGG, VMH, KEGG or MetaCyc, so a group may be only a fragment of its pathway.
Gene identifiers with a prefix, such as bbe:BBR47_08010, appear to be sequence matches in KEGG and can belong to other species.

reaction | equation | compartment | EC | gene rule | PMID
Trichloroethanol:NAD+ oxidoreductase | Chloral hydrate + NADH + H+ <=> Trichloroethanol + H2O + NAD | cytosol | 1.1.1.1 | bbe:BBR47_08010 or reh:H16_B1699 | -
glutathione-S-transferase | 2,3-Epoxyaflatoxin B1 + GSH <=> Aflatoxin B1exo-8,9-epoxide-GSH | cytosol | 2.5.1.18 | bpyr:ABD05_02820 | -
1,1-Dichloroethylene-Epoxide:Glutathione S-(Chloroepoxyethyl)Transferase [2-(S-Glutathionyl)Acetyl-Chloride-Forming] | 2,2-Dichlorooxirane + GSH <=> 2-(S-Glutathionyl)acetyl chloride + H+ + Cl- | cytosol | 2.5.1.18 | bpyr:ABD05_02820 | -
Trichloroethene:Glutathione S-(1,2-Dichlorovinyl)Transferase | TCE + GSH <=> DCVG + H+ + Cl- | cytosol | 2.5.1.18 | bpyr:ABD05_02820 | -
2-(S-Glutathionyl)Acetyl-Chloride:Glutathione 2-(S-Glutathionyl)Acetyltransferase | GSH + 2-(S-Glutathionyl)acetyl chloride <=> 2-(S-Glutathionyl)acetyl glutathione + H+ + Cl- | cytosol | 2.5.1.18 | bpyr:ABD05_02820 | -
Chloroacetyl-Chloride:Glutathione S-Chloroacetyltransferase | Chloroacetyl chloride + GSH <=> S-(2-Chloroacetyl)glutathione + H+ + Cl- | cytosol | 2.5.1.18 | bpyr:ABD05_02820 | -
1-Nitro-5-Hydroxy-6-Glutathionyl-5,6-Dihydronaphthalene Glutathione-Lyase (Epoxide-Forming) | 1-Nitronaphthalene-5,6-oxide + GSH <=> 1-Nitro-5-hydroxy-6-glutathionyl-5,6-dihydronaphthalene | cytosol | 2.5.1.18 | bpyr:ABD05_02820 | -
1-Nitro-7-Hydroxy-8-Glutathionyl-7,8-Dihydronaphthalene Glutathione-Lyase (Epoxide-Forming) | 1-Nitronaphthalene-7,8-oxide + GSH <=> 1-Nitro-7-hydroxy-8-glutathionyl-7,8-dihydronaphthalene | cytosol | 2.5.1.18 | bpyr:ABD05_02820 | -
2,3-Dihydro-2-S-Glutathionyl-3-Hydroxy Bromobenzene Glutathione-Lyase (Epoxide-Forming) | Bromobenzene-2,3-oxide + GSH <=> 2,3-Dihydro-2-S-glutathionyl-3-hydroxy bromobenzene | cytosol | 2.5.1.18 | bpyr:ABD05_02820 | -
(1S)-Hydroxy-(2S)-Glutathionyl-1,2-Dihydronaphthalene Glutathione-Lyase (Epoxide-Forming) | (1S,2R)-Naphthalene epoxide + GSH <=> (1S)-Hydroxy-(2S)-glutathionyl-1,2-dihydronaphthalene | cytosol | 2.5.1.18 | bpyr:ABD05_02820 | -
S-(2,2-Dichloro-1-Hydroxy)Ethyl-Glutathione 2,2-Dichloroacetaldehyde-Lyase (Glutathione-Forming) | 2,2-Dichloroacetaldehyde + GSH <=> S-(2,2-Dichloro-1-hydroxy)ethyl glutathione | cytosol | 2.5.1.18 | bpyr:ABD05_02820 | -
4,5-Dihydro-4-Hydroxy-5-S-Glutathionyl-Benzo[A]Pyrene Glutathione-Lyase (Epoxide-Forming) | Benzo[a]pyrene-4,5-oxide + GSH <=> 4,5-Dihydro-4-hydroxy-5-S-glutathionyl-benzo[a]pyrene | cytosol | 2.5.1.18 | bpyr:ABD05_02820 | -
2-Bromoacetaldehyde:Glutathione S-(Formylmethyl)Transferase | 2-Bromoacetaldehyde + GSH <=> HBr + S-(Formylmethyl)glutathione + H+ | cytosol | 2.5.1.18 | bpyr:ABD05_02820 | -
1,2-Dibromoethane:Glutathione Ethylenetransferase | 1,2-Dibromoethane + GSH <=> Glutathione episulfonium ion + H+ + 2 HBr | cytosol | 2.5.1.18 | bpyr:ABD05_02820 | -
(1R)-Glutathionyl-(2R)-Hydroxy-1,2-Dihydronaphthalene Glutathione-Lyase (Epoxide-Forming) | GSH + (1S,2R)-Naphthalene epoxide <=> (1R)-Glutathionyl-(2R)-hydroxy-1,2-dihydronaphthalene | cytosol | 2.5.1.18 | bpyr:ABD05_02820 | -
3,4-Dihydro-3-Hydroxy-4-S-Glutathionyl Bromobenzene Glutathione-Lyase (Epoxide-Forming) | Bromobenzene-3,4-oxide + GSH <=> 3,4-Dihydro-3-hydroxy-4-S-glutathionyl bromobenzene | cytosol | 2.5.1.18 | bpyr:ABD05_02820 | -
1-Nitro-5-Glutathionyl-6-Hydroxy-5,6-Dihydronaphthalene Glutathione-Lyase (Epoxide-Forming) | GSH + 1-Nitronaphthalene-5,6-oxide <=> 1-Nitro-5-glutathionyl-6-hydroxy-5,6-dihydronaphthalene | cytosol | 2.5.1.18 | bpyr:ABD05_02820 | -
(1R)-Hydroxy-(2R)-Glutathionyl-1,2-Dihydronaphthalene Glutathione-Lyase (Epoxide-Forming) | (1R,2S)-Naphthalene epoxide + GSH <=> (1R)-Hydroxy-(2R)-glutathionyl-1,2-dihydronaphthalene | cytosol | 2.5.1.18 | bpyr:ABD05_02820 | -
1-Nitro-7-Glutathionyl-8-Hydroxy-7,8-Dihydronaphthalene Glutathione-Lyase (Epoxide-Forming) | GSH + 1-Nitronaphthalene-7,8-oxide <=> 1-Nitro-7-glutathionyl-8-hydroxy-7,8-dihydronaphthalene | cytosol | 2.5.1.18 | bpyr:ABD05_02820 | -
bromobenzene-3,4-oxide hydrolase | H2O + Bromobenzene-3,4-oxide <=> Bromobenzene-3,4-dihydrodiol | cytosol | 3.3.2.9 | bcl:ABC1387 | -
(1R,2S)-naphthalene 1,2-oxide hydrolase | H2O + (1R,2S)-Naphthalene epoxide <=> trans-1,2-Dihydronaphthalene-1,2-diol | cytosol | 3.3.2.9 | bcl:ABC1387 | -
epoxide hydrolase | H2O + 2,3-Epoxyaflatoxin B1 <=> Aflatoxin B1 diol | cytosol | 3.3.2.9 | bcl:ABC1387 | -
microsomal epoxide hydrolase | 1a,11b-Dihydro-4,9-dimethylbenz[a]anthra[3,4-b]oxirene + H2O <=> trans-3,4-Dihydro-3,4-dihydroxy-7,12-dimethylbenz[a]anthracene | cytosol | 3.3.2.9 | bcl:ABC1387 | -
(1S,2R)-naphthalene 1,2-oxide hydrolase | H2O + (1S,2R)-Naphthalene epoxide <=> 1,2-Dihydronaphthalene-1,2-diol | cytosol | 3.3.2.9 | bcl:ABC1387 | -
1,2-Dihydronaphthalene-1,2-diol dehydrogenase | 1,2-Dihydronaphthalene-1,2-diol + NADP => 1,2-Naphthalenediol + NADPH + H+ | cytosol | 1.3.1.20 | pta:HPL003_12505 | -
benzo[a]pyrene-7,8-oxide hydrolase | Benzo[a]pyrene-7,8-oxide + H2O <=> Benzo[a]pyrene-cis-7,8-dihydrodiol | cytosol | 3.3.2.9 | bcl:ABC1387 | -
7,8-dihydro-7-hydroxy-8-S-glutathionyl-benzo[a]pyrene hydrolase | Benzo[a]pyrene-cis-7,8-dihydrodiol + GSH <=> 7,8-Dihydro-7-hydroxy-8-S-glutathionyl-benzo[a]pyrene + H2O | cytosol | 2.5.1.18 | bpyr:ABD05_02820 | -
1-nitronaphthalene-5,6-oxide hydrolase | H2O + 1-Nitronaphthalene-5,6-oxide <=> 1,2-Dihydro-5-nitro-1,2-naphthalenediol | cytosol | 3.3.2.9 | bcl:ABC1387 | -
microsomal epoxide hydrolase | 7,12-Dimethylbenz[a]anthracene 5,6-oxide + H2O <=> trans-5,6-Dihydro-5,6-dihydroxy-7,12-dimethylbenz[a]anthracene | cytosol | 3.3.2.9 | bcl:ABC1387 | -
bromobenzene-2,3-oxide hydrolase | H2O + Bromobenzene-2,3-oxide <=> Bromobenzene-2,3-dihydrodiol | cytosol | 3.3.2.9 | bcl:ABC1387 | -